Fatty acid activation in Lysobacter antibioticus ATCC 29479
Subsystem of EMBL GEMs Lysobacter antibioticus ATCC 29479, a genome-scale metabolic model of Lysobacter antibioticus ATCC 29479. It holds 5 reactions and 3 genes.
The model file names no subsystems; reactions are grouped by the subsystem or pathway that their identifiers have in BiGG, VMH, KEGG or MetaCyc, so a group may be only a fragment of its pathway.

1. Fatty acid  CoA ligase  hexadecanoate, EC 6.2.1.3
   ATP + CoA + Hexadecanoate (n-C16:0) -> AMP + Palmitoyl-CoA (n-C16:0CoA) + Diphosphate  (cytosol)
   Genes: WP_057971781.1 or WP_082638381.1 or WP_082638582.1

2. Fatty acid  CoA ligase  hexadecenoate
   ATP + CoA + Hexadecenoate (n-C16:1) -> AMP + Hexadecenoyl-CoA (n-C16:1CoA) + Diphosphate  (cytosol)
   Genes: WP_057971781.1 or WP_082638381.1 or WP_082638582.1

3. Fatty acid  CoA ligase  octadecanoate, EC 6.2.1.3
   ATP + CoA + Octadecanoate (n-C18:0) -> AMP + Diphosphate + Stearoyl-CoA (n-C18:0CoA)  (cytosol)
   Genes: WP_082638381.1

4. Fatty acid  CoA ligase  octadecenoate
   ATP + CoA + Octadecenoate (n-C18:1) -> AMP + Octadecenoyl-CoA (n-C18:1CoA) + Diphosphate  (cytosol)
   Genes: WP_057971781.1 or WP_082638381.1 or WP_082638582.1

5. Fatty-acid--CoA ligase (octanoate), EC 6.2.1.3
   ATP + CoA + Octanoate (n-C8:0) -> AMP + Octanoyl-CoA (n-C8:0CoA) + Diphosphate  (cytosol)
   Genes: WP_082638381.1

Genes: WP_057971781.1, WP_082638381.1, WP_082638582.1